One subsystem of Aliivibrio_sp__A20_bc64__testmultiplegenomes_RAST_fbamodel_SEED_model (TheMEMOLab/SalmonMicrobialGenomeAtlas_SMGA), a genome-scale metabolic model of Aliivibrio sp.: 14 reactions and 20 genes.
The model file names no subsystems; reactions are grouped by the subsystem or pathway that their identifiers have in BiGG, VMH, KEGG or MetaCyc, so a group may be only a fragment of its pathway.

- NAD + NADPH -> NADH + NADP in the cytosol_0. NADPH:NAD+ oxidoreductase (B-specific) (EC 1.6.1.1, 1.6.1.2, 1.6.1.3), encoded by Aliivibrio_sp._A20_bc64__testmultiplegenomes.RAST.CDS.3615 or Aliivibrio_sp._A20_bc64__testmultiplegenomes.RAST.CDS.857 or Aliivibrio_sp._A20_bc64__testmultiplegenomes.RAST.CDS.3615 or Aliivibrio_sp._A20_bc64__testmultiplegenomes.RAST.CDS.3614.
- ATP + NAD <-> NADP + ADP + H+ in the cytosol_0. ATP:NAD+ 2'-phosphotransferase (EC 2.7.1.23), encoded by Aliivibrio_sp._A20_bc64__testmultiplegenomes.RAST.CDS.1287.
- H2O + NAD -> AMP + 2 H+ + Nicotinamide ribonucleotide in the cytosol_0. NAD+ phosphohydrolase (EC 3.6.1.22, 3.6.1.9), encoded by Aliivibrio_sp._A20_bc64__testmultiplegenomes.RAST.CDS.886.
- H2O + Nicotinamide ribonucleotide -> Phosphate + N-Ribosylnicotinamide in the cytosol_0. Nicotinamide ribonucleotide phosphohydrolase (EC 3.1.3.5), encoded by (Aliivibrio_sp._A20_bc64__testmultiplegenomes.RAST.CDS.1815 or Aliivibrio_sp._A20_bc64__testmultiplegenomes.RAST.CDS.1909 or Aliivibrio_sp._A20_bc64__testmultiplegenomes.RAST.CDS.2642 or Aliivibrio_sp._A20_bc64__testmultiplegenomes.RAST.CDS.3752) or Aliivibrio_sp._A20_bc64__testmultiplegenomes.RAST.CDS.1250.
- Phosphate + N-Ribosylnicotinamide <-> H+ + Nicotinamide + Ribose 1-phosphate in the cytosol_0. N-Ribosylnicotinamide:orthophosphate ribosyltransferase (EC 2.4.2.1), encoded by (Aliivibrio_sp._A20_bc64__testmultiplegenomes.RAST.CDS.226 or Aliivibrio_sp._A20_bc64__testmultiplegenomes.RAST.CDS.3745) or Aliivibrio_sp._A20_bc64__testmultiplegenomes.RAST.CDS.2145.
- Phosphate + Nicotinate D-ribonucleoside <-> H+ + Niacin + Ribose 1-phosphate in the cytosol_0. Nicotinate D-ribonucleoside:orthophosphate ribosyltransferase (EC 2.4.2.1), encoded by Aliivibrio_sp._A20_bc64__testmultiplegenomes.RAST.CDS.226 or Aliivibrio_sp._A20_bc64__testmultiplegenomes.RAST.CDS.3745.
- H2O + Nicotinamide ribonucleotide <-> NH3 + Nicotinate ribonucleotide in the cytosol_0. Nicotinamide-D-ribonucleotide amidohydrolase (EC 3.5.1.42), encoded by Aliivibrio_sp._A20_bc64__testmultiplegenomes.RAST.CDS.196.
- H2O + Nicotinate ribonucleotide -> Phosphate + Nicotinate D-ribonucleoside in the cytosol_0. Nicotinate D-ribonucleotide phosphohydrolase (EC 3.1.3.5), encoded by Aliivibrio_sp._A20_bc64__testmultiplegenomes.RAST.CDS.1250 or (Aliivibrio_sp._A20_bc64__testmultiplegenomes.RAST.CDS.1909 or Aliivibrio_sp._A20_bc64__testmultiplegenomes.RAST.CDS.2642 or Aliivibrio_sp._A20_bc64__testmultiplegenomes.RAST.CDS.3752 or Aliivibrio_sp._A20_bc64__testmultiplegenomes.RAST.CDS.1815) or (Aliivibrio_sp._A20_bc64__testmultiplegenomes.RAST.CDS.1250 or Aliivibrio_sp._A20_bc64__testmultiplegenomes.RAST.CDS.669).
- ATP + Nicotinate ribonucleotide <-> PPi + Deamido-NAD in the cytosol_0. ATP:nicotinamide-nucleotide adenylyltransferase (EC 2.7.7.1, 2.7.7.18), encoded by Aliivibrio_sp._A20_bc64__testmultiplegenomes.RAST.CDS.3630.
- ATP + NH3 + Deamido-NAD -> NAD + PPi + AMP + 2 H+ in the cytosol_0. deamido NAD plus ammonia ligase AMP forming (EC 6.3.1.5, 6.3.5.1), encoded by Aliivibrio_sp._A20_bc64__testmultiplegenomes.RAST.CDS.3631.
- ATP + Nicotinamide ribonucleotide -> NAD + PPi in the cytosol_0. ATP:nicotinamide-nucleotide adenylyltransferase (EC 2.7.7.1, 2.7.7.18), encoded by Aliivibrio_sp._A20_bc64__testmultiplegenomes.RAST.CDS.3630.
- O2 + L-Aspartate -> H2O2 + H+ + Iminoaspartate in the cytosol_0. L aspartate oxygen oxidoreductase (EC 1.4.3.16), encoded by Aliivibrio_sp._A20_bc64__testmultiplegenomes.RAST.CDS.1226.
- Glycerone-phosphate + Iminoaspartate -> 2 H2O + Phosphate + Quinolinate in the cytosol_0. glycerone phosphate iminosuccinate alkyltransferase cyclizing (EC 2.5.1.72), encoded by Aliivibrio_sp._A20_bc64__testmultiplegenomes.RAST.CDS.2448.
- H+ + PRPP + Quinolinate -> CO2 + PPi + Nicotinate ribonucleotide in the cytosol_0. Nicotinate nucleotide pyrophosphate phosphoribosyltransferase carboxylating (EC 2.4.2.19), encoded by Aliivibrio_sp._A20_bc64__testmultiplegenomes.RAST.CDS.330.

Genes: Aliivibrio_sp._A20_bc64__testmultiplegenomes.RAST.CDS.3615, Aliivibrio_sp._A20_bc64__testmultiplegenomes.RAST.CDS.857, Aliivibrio_sp._A20_bc64__testmultiplegenomes.RAST.CDS.3614, Aliivibrio_sp._A20_bc64__testmultiplegenomes.RAST.CDS.1287, Aliivibrio_sp._A20_bc64__testmultiplegenomes.RAST.CDS.2448, Aliivibrio_sp._A20_bc64__testmultiplegenomes.RAST.CDS.1250, Aliivibrio_sp._A20_bc64__testmultiplegenomes.RAST.CDS.1909, Aliivibrio_sp._A20_bc64__testmultiplegenomes.RAST.CDS.2642, Aliivibrio_sp._A20_bc64__testmultiplegenomes.RAST.CDS.3752, Aliivibrio_sp._A20_bc64__testmultiplegenomes.RAST.CDS.1815, Aliivibrio_sp._A20_bc64__testmultiplegenomes.RAST.CDS.669, Aliivibrio_sp._A20_bc64__testmultiplegenomes.RAST.CDS.196, Aliivibrio_sp._A20_bc64__testmultiplegenomes.RAST.CDS.330, Aliivibrio_sp._A20_bc64__testmultiplegenomes.RAST.CDS.3630, Aliivibrio_sp._A20_bc64__testmultiplegenomes.RAST.CDS.226, Aliivibrio_sp._A20_bc64__testmultiplegenomes.RAST.CDS.3745, Aliivibrio_sp._A20_bc64__testmultiplegenomes.RAST.CDS.2145, Aliivibrio_sp._A20_bc64__testmultiplegenomes.RAST.CDS.886, Aliivibrio_sp._A20_bc64__testmultiplegenomes.RAST.CDS.1226, Aliivibrio_sp._A20_bc64__testmultiplegenomes.RAST.CDS.3631

Subsystem: Nicotinate and nicotinamide metabolism